# Methane metabolism - Annamia dubia NIES-4383
KEGG pathway adq00680
Organism: Annamia dubia NIES-4383
The steps and any description are KEGG's general ones. This genome's genes are matched to them by orthology.
Only part of this genome's gene assignments is listed here.
Class: Metabolism > Energy metabolism

## Reactions
* Acetate <=> Acetyl-CoA. ATP + Acetate + CoA <=> AMP + Diphosphate + Acetyl-CoA (R00235, EC 6.2.1.1). Catalysed by acetyl-CoA synthetase: acsA (Anndu_10330).
* (2R)-O-Phospho-3-sulfolactate => (2R)-3-Sulfolactate. (2R)-O-Phospho-3-sulfolactate + H2O <=> (2R)-3-Sulfolactate + Orthophosphate (R05789, EC 3.1.3.71). Catalysed by 2-phosphosulfolactate phosphatase: comB (Anndu_06790).
* 3-Phospho-D-glycerate => 3-Phosphonooxypyruvate. 3-Phospho-D-glycerate + NAD+ <=> 3-Phosphonooxypyruvate + NADH + H+ (R01513, EC 1.1.1.95). Catalysed by D-3-phosphoglycerate dehydrogenase / 2-oxoglutarate reductase: serA (Anndu_21780).
